Organism: Streptomyces sporangiiformans. Proteins placed by automatic annotation (unreviewed entries).

Other members. Genes: FGD71_019485 (A0A505DMJ0)

Pathway: L-ascorbate biosynthesis (cofactor biosynthesis) in Streptomyces sporangiiformans.
